Pyridoxal 5'-phosphate biosynthesis in Nocardioides daedukensis

Class: Cofactor biosynthesis. Proteins placed by automatic annotation (unreviewed entries).

Member: pyridoxal 5'-phosphate synthase (glutamine hydrolyzing) (EC 4.3.3.6). Genes: pdxS (BJ980_000301, A0A7Y9RZ79)
  aldehydo-D-ribose 5-phosphate + D-glyceraldehyde 3-phosphate + L-glutamine = pyridoxal 5'-phosphate + L-glutamate + phosphate + 3 H2O + H(+) [RHEA:31507]
Member: pyridoxal 5'-phosphate synthase (glutamine hydrolyzing) (EC 4.3.3.6); glutaminase (EC 3.5.1.2). Genes: pdxT (BJ980_000308, A0A7Y9RW65)
  aldehydo-D-ribose 5-phosphate + D-glyceraldehyde 3-phosphate + L-glutamine = pyridoxal 5'-phosphate + L-glutamate + phosphate + 3 H2O + H(+) [RHEA:31507]
  L-glutamine + H2O = L-glutamate + NH4(+) [RHEA:15889]
